Pathway: Phenylalanine metabolism - Rhizorhabdus wittichii RW1
KEGG pathway swi00360
Organism: Rhizorhabdus wittichii RW1 (Prokaryotes > Bacteria > Alphaproteobacteria > Rhizorhabdus)
Genes are placed on KEGG's reference pathway by orthology. The organism may not use every step.
Class: Metabolism > Amino acid metabolism

## Phenylacetate degradation, phenylaxetate => acetyl-CoA/succinyl-CoA (module M00878, partly present)
1) Phenylacetic acid => Phenylacetyl-CoA. ATP + Phenylacetic acid + CoA <=> AMP + Diphosphate + Phenylacetyl-CoA (R02539, EC 6.2.1.30). Catalysed by phenylacetate-CoA ligase: Swit_1449.
2) Phenylacetyl-CoA => 2-(1,2-Epoxy-1,2-dihydrophenyl)acetyl-CoA. Phenylacetyl-CoA + Oxygen + NADPH + H+ <=> 2-(1,2-Epoxy-1,2-dihydrophenyl)acetyl-CoA + H2O + NADP+ (R09838, EC 1.14.13.149). Catalysed by ring-1,2-phenylacetyl-CoA epoxidase subunit PaaA: Swit_0753; ring-1,2-phenylacetyl-CoA epoxidase subunit PaaB: Swit_0754; ring-1,2-phenylacetyl-CoA epoxidase subunit PaaC: Swit_0755; ring-1,2-phenylacetyl-CoA epoxidase subunit PaaD: Swit_0756; ring-1,2-phenylacetyl-CoA epoxidase subunit PaaE: Swit_0757.
3) 2-(1,2-Epoxy-1,2-dihydrophenyl)acetyl-CoA <=> 2-Oxepin-2(3H)-ylideneacetyl-CoA (R09837, EC 5.3.3.18). Catalysed by 2-(1,2-epoxy-1,2-dihydrophenyl)acetyl-CoA isomerase: Swit_0344, Swit_0749, Swit_1999, Swit_2068, Swit_3600.
4) 2-Oxepin-2(3H)-ylideneacetyl-CoA => 3-Oxo-5,6-dehydrosuberyl-CoA semialdehyde. 2-Oxepin-2(3H)-ylideneacetyl-CoA + H2O <=> 3-Oxo-5,6-dehydrosuberyl-CoA semialdehyde (R09836, EC 3.3.2.12). Catalysed by oxepin-CoA hydrolase / 3-oxo-5,6-dehydrosuberyl-CoA semialdehyde dehydrogenase: Swit_0748.
5) 3-Oxo-5,6-dehydrosuberyl-CoA semialdehyde => 3-Oxo-5,6-dehydrosuberyl-CoA. 3-Oxo-5,6-dehydrosuberyl-CoA semialdehyde + NADP+ + H2O <=> 3-Oxo-5,6-dehydrosuberyl-CoA + NADPH + H+ (R09820, EC 1.2.1.91). Catalysed by oxepin-CoA hydrolase / 3-oxo-5,6-dehydrosuberyl-CoA semialdehyde dehydrogenase: Swit_0748.
6) 3-Oxo-5,6-dehydrosuberyl-CoA => 5-Carboxy-2-pentenoyl-CoA. 3-Oxo-5,6-dehydrosuberyl-CoA + CoA <=> 5-Carboxy-2-pentenoyl-CoA + Acetyl-CoA (R09839, EC 2.3.1.223). Catalysed by 2-(1,2-epoxy-1,2-dihydrophenyl)acetyl-CoA isomerase: Swit_0344, Swit_0749, Swit_1999, Swit_2068, Swit_3600.
7) 5-Carboxy-2-pentenoyl-CoA => (3S)-3-Hydroxyadipyl-CoA. 5-Carboxy-2-pentenoyl-CoA + H2O <=> (3S)-3-Hydroxyadipyl-CoA (R06942, EC 4.2.1.17). Catalysed by enoyl-CoA hydratase: Swit_0648, Swit_1803.
8) (3S)-3-Hydroxyadipyl-CoA => 3-Oxoadipyl-CoA. (3S)-3-Hydroxyadipyl-CoA + NAD+ <=> 3-Oxoadipyl-CoA + NADH + H+ (R06941, EC 1.1.1.157). Catalysed by 3-hydroxybutyryl-CoA dehydrogenase: Swit_0735, Swit_0750, Swit_2898, Swit_5055.
9) 3-Oxoadipyl-CoA => Succinyl-CoA. Reaction R00829. No gene is listed for this step.

## Trans-cinnamate degradation, trans-cinnamate => acetyl-CoA (module M00545, partly present)
1) trans-Cinnamate => cis-3-(3-Carboxyethenyl)-3,5-cyclohexadiene-1,2-diol. trans-Cinnamate + Oxygen + NADH + H+ <=> cis-3-(3-Carboxyethenyl)-3,5-cyclohexadiene-1,2-diol + NAD+ (R06783, EC 1.14.12.19). Catalysed by 3-phenylpropionate/trans-cinnamate dioxygenase ferredoxin reductase component: Swit_0898, Swit_2055, Swit_4920; 3-phenylpropionate/trans-cinnamate dioxygenase subunit alpha: Swit_0890; 3-phenylpropionate/trans-cinnamate dioxygenase ferredoxin component: Swit_0893, Swit_2251.
2) cis-3-(3-Carboxyethenyl)-3,5-cyclohexadiene-1,2-diol => trans-2,3-Dihydroxycinnamate. Reaction R06785. No gene is listed for this step.
3) From the substrate of step 1: trans-Cinnamate => trans-3-Hydroxycinnamate. Reaction R06781. No gene is listed for this step.
4) trans-3-Hydroxycinnamate => trans-2,3-Dihydroxycinnamate. trans-3-Hydroxycinnamate + Oxygen + NADH + H+ <=> trans-2,3-Dihydroxycinnamate + H2O + NAD+ (R06787, EC 1.14.13.127). Catalysed by 3-(3-hydroxy-phenyl)propionate hydroxylase: Swit_0776, Swit_1569, Swit_3526.
5) trans-2,3-Dihydroxycinnamate => 2-Hydroxy-6-ketononatrienedioate. Reaction R06788. No gene is listed for this step.
6) 2-Hydroxy-6-ketononatrienedioate => 2-Hydroxy-2,4-pentadienoate. 2-Hydroxy-6-ketononatrienedioate + H2O <=> 2-Hydroxy-2,4-pentadienoate + Fumarate (R06789, EC 3.7.1.14). Catalysed by 2-hydroxy-6-oxonona-2,4-dienedioate hydrolase: Swit_0888.
7) 2-Hydroxy-2,4-pentadienoate => 4-Hydroxy-2-oxopentanoate. 2-Hydroxy-2,4-pentadienoate + H2O <=> 4-Hydroxy-2-oxopentanoate (R02601, EC 4.2.1.80). Catalysed by 2-keto-4-pentenoate hydratase: Swit_0742, Swit_0911, Swit_1639, Swit_2111, Swit_3520, Swit_4925.
8) 4-Hydroxy-2-oxopentanoate => Acetaldehyde. Acetaldehyde + Pyruvate <=> 4-Hydroxy-2-oxopentanoate (R00750, EC 4.1.3.39). Catalysed by 4-hydroxy 2-oxovalerate aldolase: Swit_1641, Swit_2113, Swit_4923.
9) Acetaldehyde <=> Acetyl-CoA. Acetaldehyde + CoA + NAD+ <=> Acetyl-CoA + NADH + H+ (R00228, EC 1.2.1.10). Catalysed by acetaldehyde dehydrogenase: Swit_1640, Swit_2112, Swit_4924.

## Further reactions
* 2-Hydroxy-6-oxonona-2,4-diene-1,9-dioate => Succinate + 2-Hydroxy-2,4-pentadienoate. 2-Hydroxy-2,4-pentadienoate + Succinate <=> 2-Hydroxy-6-oxonona-2,4-diene-1,9-dioate + H2O (R02603, EC 3.7.1.14). Catalysed by 2-hydroxy-6-oxonona-2,4-dienedioate hydrolase: Swit_0888.
* 3-(3-Hydroxyphenyl)propanoic acid => 3-(2,3-Dihydroxyphenyl)propanoate. 3-(3-Hydroxyphenyl)propanoic acid + Oxygen + NADH + H+ <=> 3-(2,3-Dihydroxyphenyl)propanoate + H2O + NAD+ (R06786, EC 1.14.13.127). Catalysed by 3-(3-hydroxy-phenyl)propionate hydroxylase: Swit_0776, Swit_1569, Swit_3526.
* Phenylpropanoate => cis-3-(Carboxy-ethyl)-3,5-cyclo-hexadiene-1,2-diol. Phenylpropanoate + Oxygen + NADH + H+ <=> cis-3-(Carboxy-ethyl)-3,5-cyclo-hexadiene-1,2-diol + NAD+ (R06782, EC 1.14.12.19). Catalysed by 3-phenylpropionate/trans-cinnamate dioxygenase ferredoxin reductase component: Swit_0898, Swit_2055, Swit_4920; 3-phenylpropionate/trans-cinnamate dioxygenase subunit alpha: Swit_0890; 3-phenylpropionate/trans-cinnamate dioxygenase ferredoxin component: Swit_0893, Swit_2251.
* Phenylacetyl-CoA => Phenylacetic acid. Phenylacetyl-CoA + H2O <=> Phenylacetic acid + CoA (R09840, EC 3.1.2.-). Catalysed by acyl-CoA thioesterase: Swit_0751.
* Phenylpyruvate <=> L-Phenylalanine. L-Phenylalanine + 2-Oxoglutarate <=> Phenylpyruvate + L-Glutamate (R00694, EC 2.6.1.1, 2.6.1.57, 2.6.1.9). Catalysed by aspartate aminotransferase: Swit_3551, Swit_4172; histidinol-phosphate aminotransferase: Swit_1690, Swit_3006, Swit_4299; aromatic-amino-acid transaminase: Swit_0763, Swit_2700, Swit_4192.
* D-Phenylalanine => Phenylpyruvate. D-Phenylalanine + H2O + Quinone <=> Phenylpyruvate + Ammonia + Hydroquinone (R01374, EC 1.4.5.1). Catalysed by D-amino-acid dehydrogenase: Swit_0808.
* Phenylpyruvate => 2-Hydroxyphenylacetate. Phenylpyruvate + Oxygen <=> 2-Hydroxyphenylacetate + CO2 (R01372, EC 1.13.11.27). Catalysed by 4-hydroxyphenylpyruvate dioxygenase: Swit_3865.
* Phenylacetaldehyde <=> Phenylacetic acid. Phenylacetaldehyde + NAD+ + H2O <=> Phenylacetic acid + NADH + H+ (R02536, EC 1.2.1.39). Catalysed by phenylacetaldehyde dehydrogenase: Swit_0732, Swit_1691, Swit_3753, Swit_4806.
* 2-Phenylacetamide => Phenylacetic acid. 2-Phenylacetamide + H2O <=> Phenylacetic acid + Ammonia (R02540, EC 3.5.1.4). Catalysed by amidase: Swit_0746, Swit_0927, Swit_1649, Swit_2620, Swit_3120, Swit_3247, Swit_4169, Swit_4187, Swit_4393.
